A KEGG organism pathway
Organism: Pantoea piersonii (Prokaryotes > Bacteria > Enterobacteria > Pantoea)
Genes are placed on KEGG's reference pathway by orthology. The organism may not use every step.

Genes
  rppH (N5580_14420): RNA pyrophosphohydrolase [K08311; EC 3.6.1.-]
  rne (N5580_10895): ribonuclease E [K08300; EC 3.1.26.12]
  rhlB (N5580_17500): ATP-dependent RNA helicase RhlB [K03732; EC 5.6.2.7]
  eno (N5580_03580): phosphopyruvate hydratase [K01689; EC 4.2.1.11]
  pnp (N5580_16055): polyribonucleotide nucleotidyltransferase [K00962; EC 2.7.7.8]
  rhlE (N5580_12150): ATP-dependent RNA helicase RhlE [K11927; EC 5.6.2.7]
  rnr (N5580_01975): ribonuclease R [K12573; EC 3.1.13.1]
  N5580_16045: DEAD/DEAH family ATP-dependent RNA helicase [K05592; EC 5.6.2.7]
  recQ (N5580_17325): ATP-dependent DNA helicase RecQ [K03654; EC 5.6.2.4]
  rho (N5580_17490): transcription termination factor Rho [K03628]
  N5580_09295: 6-phosphofructokinase [K00850; EC 2.7.1.11]
  pfkA (N5580_17780): 6-phosphofructokinase [K00850; EC 2.7.1.11]
  dnaK (N5580_15460): molecular chaperone DnaK [K04043]
  groL (N5580_16430): chaperonin GroEL [K04077; EC 5.6.1.7]
  hfq (N5580_01940): RNA chaperone Hfq [K03666]
  ppk1 (N5580_04515): polyphosphate kinase 1 [K00937; EC 2.7.4.1]
  ppk2 (N5580_21770): polyphosphate kinase 2 [K22468; EC 2.7.4.34]
  pcnB (N5580_14945): polynucleotide adenylyltransferase PcnB [K00970; EC 2.7.7.19]

This pathway is RNA degradation - Pantoea piersonii.
KEGG pathway kpie03018
Class: Genetic Information Processing > Folding, sorting and degradation
